Fluid shear stress and atherosclerosis - Chlorocebus sabaeus (green monkey)
KEGG pathway csab05418
Organism: Chlorocebus sabaeus (green monkey) (Eukaryotes > Animals > Mammals > Primates)
Genes are placed on KEGG's reference pathway by orthology. The organism may not use every step.
Class: Human Diseases > Cardiovascular disease

Shear stress represents the frictional force that the flow of blood exerts at the endothelial surface of the vessel wall and plays a central role in vascular biology and contributes to the progress of atherosclerosis. Sustained laminar flow with high shear stress upregulates expressions of endothelial cell (EC) genes and proteins that are protective against atherosclerosis. The key shear stress-induced transcription factors that govern the expression of these genes are Kruppel-like factor 2 (KLF2) and nuclear factor erythroid 2-like 2 (Nrf2). On the other hand, disturbed flow with associated reciprocating, low shear stress generally upregulates the EC genes and proteins that promote oxidative and inflammatory states in the artery wall, resulting in atherogenesis. Important transcriptional events that reflect this condition of ECs in disturbed flow include the activation of activator protein 1 (AP-1) and nuclear factor kappaB (NF-kappaB).

Interactions and regulation (reference wiring, genes placed by orthology):
* Tetrahydrobiopterin is linked to NOS3 (relation type not given).
* NOS3 activates Nitric oxide.
* Heparan sulfate/Chondroitin sulfate/Hyaluronate binds GPC1 group (GPC1, SDC1, SDC2, SDC4).
* GPC1 group indirectly activates the complex of NOS3 + CAV1/CAV2/CAV3 + CALM2 group (CALM2, CALM1, CALM3, CALML5, CALML3, CALML4) + HSP90AB1 group (HSP90AB1, HSP90AA1, HSP90B1, 103236665 [HSP90A]).
* Calcium cation indirectly activates NOS3.
* KEAP1 dissociates from NFE2L2.
* NFE2L2 induces expression of HMOX1, GSTO1 group (GSTO1, GSTO2, MGST1, GSTA4, GSTA5, GSTA3, GSTM3, GSTM4, GSTM1, GSTM5, MGST3, MGST2, GSTP1, 103221352 [GST], 103221353 [GST], 103221354 [GST], 103223038 [GST], 103223039 [GST], 103223040 [GST], 103223041 [GST], 103224274 [GST], 103239194 [GST]), NQO1, SQSTM1, TXN/TXN2/103221232 [TXN], NOS3, NPPC, ASS1, THBD and PLAT.
* PECAM1 indirectly activates PIK3CA group (PIK3CA, PIK3CD, PIK3CB, PIK3R1, PIK3R3, PIK3R2).
* PIK3CA group indirectly activates AKT1/AKT3/AKT2 and ITGA2B/ITGAV/ITGB3.
* AKT1/AKT3/AKT2 activates NOS3 by phosphorylation.
* ITGA2B/ITGAV/ITGB3 activates SRC.
* SRC activates PTK2 by phosphorylation.
* PTK2 indirectly activates AKT1/AKT3/AKT2.
* PTK2 activates ARHGEF2.
* ARHGEF2 activates RHOA.
* RHOA activates ACTG1 group (ACTG1, ACTB, 103215020 [ACTB_G1], 103217237 [ACTB_G1], 103219323 [ACTB_G1], 103230823 [ACTB_G1], 103240948 [ACTB_G1]).
* The complex of CDH5 + KDR + CTNNB1 indirectly activates PRKAA1/PRKAA2 and PIK3CA group.
* MAP2K5 activates MAPK7 by phosphorylation.
* MAPK7 activates NFE2L2 by phosphorylation.
* MEF2A/MEF2C induces expression of KLF2.
* KLF2 induces expression of HMOX1, GSTO1 group, NQO1, SQSTM1, TXN/TXN2/103221232 [TXN], NOS3, NPPC, ASS1, THBD and PLAT.
* KLF2 binds NFKB1/RELA.
* NFKB1/RELA induces expression of MMP2/MMP9, CTSL/103247618 [CTSL], 103242710 [CCL2], VCAM1, ICAM1, SELE, IL1A/IL1B, IFNG, PDGFA/PDGFB, EDN1 and VEGFA.
* NFE2L2 indirectly activates DUSP1.
* DUSP1 inhibits MAPK8/MAPK10/MAPK9 and MAPK13 group (MAPK13, MAPK14, MAPK11, MAPK12) by phosphorylation.
* MAPK13 group activates FOS/JUN by phosphorylation.
* FOS/JUN induces expression of MMP2/MMP9, CTSL/103247618 [CTSL], 103242710 [CCL2], VCAM1, ICAM1, SELE, IL1A/IL1B, IFNG, PDGFA/PDGFB, EDN1 and VEGFA.
* MAPK8/MAPK10/MAPK9 activates FOS/JUN by phosphorylation.
* The complex of CDH5 + PECAM1 + KDR indirectly activates ITGAV/ITGB3.
* ITGAV/ITGB3 indirectly activates NFKB1/RELA.
* TNFRSF1A indirectly activates MAP3K7 and MAP3K5.
* MAP3K7 activates IKBKG/CHUK/IKBKB by phosphorylation.
* IKBKG/CHUK/IKBKB indirectly activates NFKB1/RELA.
* MAP3K5 activates MAP2K4/MAP2K7 and MAP2K4/MAP2K6 by phosphorylation.
* MAP2K4/MAP2K6 activates MAPK13 group by phosphorylation.
* MAP2K4/MAP2K7 activates MAPK8/MAPK10/MAPK9 by phosphorylation.
* IL1R1/IL1R2 indirectly activates MAP3K7 and MAP3K5.
* TP53 binds SUMO1/SUMO3/SUMO2.
* BMP4 activates BMPR2 group (BMPR2, ACVR2A, ACVR2B, ACVR1, BMPR1A).
* BMPR2 group indirectly activates the complex of NOX1 + CYBA + NCF1 + NCF2 + RAC1/RAC2/RAC3.
* The complex of NOX1 + CYBA + NCF1 + NCF2 + RAC1/RAC2/RAC3 indirectly activates Superoxide.
* Peroxynitrite indirectly activates PRKCZ.
* PRKCZ inhibits MAPK7 by phosphorylation.
* PRKCZ binds PIAS4.
* The complex of PIAS4 + PRKCZ activates the complex of TP53 + SUMO1/SUMO3/SUMO2.
* TP53 indirectly inhibits BCL2.

Genes:
* NQO1 (103233206): NAD(P)H quinone dehydrogenase 1 [K00355; EC 1.6.5.2]
* HMOX1 (103223230): heme oxygenase 1 [K00510; EC 1.14.14.18]
* GSTO1 (103216471): glutathione S-transferase omega 1 [K00799; EC 2.5.1.18]
* GSTO2 (103216472): glutathione S-transferase omega 2 [K00799; EC 2.5.1.18]
* MGST1 (103218702): microsomal glutathione S-transferase 1 [K00799; EC 2.5.1.18]
* GSTA4 (103221351): glutathione S-transferase alpha 4 [K00799; EC 2.5.1.18]
* 103221352: glutathione S-transferase A4-like [K00799; EC 2.5.1.18]
* 103221353: glutathione S-transferase A1-like [K00799; EC 2.5.1.18]
* 103221354: glutathione S-transferase A1 [K00799; EC 2.5.1.18]
* GSTA5 (103221355): glutathione S-transferase alpha 5 [K00799; EC 2.5.1.18]
* GSTA3 (103221358): glutathione S-transferase alpha 3 [K00799; EC 2.5.1.18]
* 103223038: glutathione S-transferase theta-1-like [K00799; EC 2.5.1.18]
* 103223039: glutathione S-transferase theta-2B-like [K00799; EC 2.5.1.18]
* 103223040: glutathione S-transferase theta-1 [K00799; EC 2.5.1.18]
* 103223041: glutathione S-transferase theta-4 [K00799; EC 2.5.1.18]
* GSTM3 (103224272): glutathione S-transferase mu 3 [K00799; EC 2.5.1.18]
* GSTM4 (103224273): glutathione S-transferase Mu 1 [K00799; EC 2.5.1.18]
* 103224274: glutathione S-transferase Mu 2 [K00799; EC 2.5.1.18]
* GSTM1 (103224275): glutathione S-transferase mu 1 [K00799; EC 2.5.1.18]
* GSTM5 (103224277): glutathione S-transferase mu 5 [K00799; EC 2.5.1.18]
* MGST3 (103230681): microsomal glutathione S-transferase 3 [K00799; EC 2.5.1.18]
* MGST2 (103236284): microsomal glutathione S-transferase 2 [K00799; EC 2.5.1.18]
* 103239194: glutathione S-transferase Mu 2-like [K00799; EC 2.5.1.18]
* PIK3CA (103221212): phosphatidylinositol-4,5-bisphosphate 3-kinase catalytic subunit alpha [K00922; EC 2.7.1.153]
* PIK3CD (103225637): phosphatidylinositol-4,5-bisphosphate 3-kinase catalytic subunit delta [K00922; EC 2.7.1.153]
* PIK3CB (103241599): phosphatidylinositol-4,5-bisphosphate 3-kinase catalytic subunit beta [K00922; EC 2.7.1.153]
* PLAT (103215685): plasminogen activator, tissue type [K01343; EC 3.4.21.68]
* CTSL (103219700): cathepsin L [K01365; EC 3.4.22.15]
* 103247618: putative cathepsin L-like protein 6 [K01365; EC 3.4.22.15]
* MMP2 (103233007): matrix metallopeptidase 2 [K01398; EC 3.4.24.24]
* MMP9 (103245064): matrix metallopeptidase 9 [K01403; EC 3.4.24.35]
* ASS1 (103239747): argininosuccinate synthase 1 [K01940; EC 6.3.4.5]
* CTNNB1 (103227444): catenin beta 1 [K02105]
* BCL2 (103244166): BCL2, apoptosis regulator [K02161]
* CALM2 (103220326): calmodulin 2 [K02183]
* CALM1 (103229541): calmodulin 1 [K02183]
* CALM3 (103234915): calmodulin 3 [K02183]
* CALML5 (103237820): calmodulin like 5 [K02183]
* CALML3 (103237822): calmodulin like 3 [K02183]
* CALML4 (103245424): calmodulin like 4 [K02183]
* NFKB1 (103236047): nuclear factor kappa [K02580]
* PIK3R1 (103222594): phosphoinositide-3-kinase regulatory subunit 1 [K02649]
* PIK3R3 (103224900): phosphoinositide-3-kinase regulatory subunit 3 [K02649]
* PIK3R2 (103234391): phosphoinositide-3-kinase regulatory subunit 2 [K02649]
* TNFRSF1A (103218446): TNF receptor superfamily member 1A [K03158]
* TXN (103219027): thioredoxin [K03671]
* 103221232: thioredoxin [K03671]
* TXN2 (103223247): thioredoxin 2 [K03671]
* THBD (103215390): thrombomodulin [K03907]
* HSP90AB1 (103221436): heat shock protein 90 alpha family class [K04079]
* HSP90AA1 (103229726): heat shock protein 90 alpha family class [K04079]
* 103236665: heat shock protein HSP 90-alpha-like [K04079]
* PDGFA (103246906): platelet derived growth factor subunit [K04359]
* FOS (103229352): Fos proto-oncogene, AP-1 transcription factor subunit [K04379]
* IL1A (103241279): interleukin 1 alpha [K04383]
* IL1R1 (103241149): interleukin 1 receptor type 1 [K04386]
* IL1R2 (103241146): interleukin 1 receptor type 2 [K04387]
* RAC1 (103246815): ras-related C3 botulinum toxin substrate 1 (rho family, small GTP binding protein Rac1) [K04392]
* MAP3K5 (103240310): mitogen-activated protein kinase kinase kinase 5 [K04426; EC 2.7.11.25]
* MAP3K7 (103240115): mitogen-activated protein kinase kinase kinase 7 [K04427; EC 2.7.11.25]
* MAP2K4 (103242403): mitogen-activated protein kinase kinase 4 [K04430; EC 2.7.12.2]
* MAP2K7 (103233823): mitogen-activated protein kinase kinase 7 [K04431; EC 2.7.12.2]
* MAP2K6 (103243132): mitogen-activated protein kinase kinase 6 [K04433; EC 2.7.12.2]
* MAPK8 (103215844): mitogen-activated protein kinase 8 [K04440; EC 2.7.11.24]
* MAPK10 (103235918): mitogen-activated protein kinase 10 [K04440; EC 2.7.11.24]
* MAPK9 (103245120): mitogen-activated protein kinase 9 [K04440; EC 2.7.11.24]
* MAPK13 (103221595): mitogen-activated protein kinase 13 [K04441; EC 2.7.11.24]
* MAPK14 (103221596): mitogen-activated protein kinase 14 [K04441; EC 2.7.11.24]
* MAPK11 (103223551): mitogen-activated protein kinase 11 [K04441; EC 2.7.11.24]
* MAPK12 (103223553): mitogen-activated protein kinase 12 [K04441; EC 2.7.11.24]
* JUN (103224726): Jun proto-oncogene, AP-1 transcription factor subunit [K04448]
* TP53 (103242323): tumor protein p53 [K04451]
* MEF2C (103224375): myocyte enhancer factor 2C [K04454]
* AKT1 (103229784): AKT serine/threonine kinase 1 [K04456; EC 2.7.11.1]
* AKT3 (103230869): AKT serine/threonine kinase 3 [K04456; EC 2.7.11.1]
* AKT2 (103234702): AKT serine/threonine kinase 2 [K04456; EC 2.7.11.1]
* MAP2K5 (103245427): mitogen-activated protein kinase kinase 5 [K04463; EC 2.7.12.2]
* MAPK7 (103242509): mitogen-activated protein kinase 7 [K04464; EC 2.7.11.24]
* CHUK (103216382): conserved helix-loop-helix ubiquitous kinase [K04467; EC 2.7.11.10]
* RHOA (103227629): ras homolog family member [K04513]
* IL1B (103241278): interleukin 1 beta [K04519]
* BMP4 (103229007): bone morphogenetic protein 4 [K04662]
* ACVR2A (103217052): activin [K04670; EC 2.7.11.30]
* BMPR2 (103217668): bone morphogenetic protein receptor type 2 [K04671; EC 2.7.11.30]
* BMPR1A (103215874): bone morphogenetic protein receptor type 1A [K04673; EC 2.7.11.30]
* ACVR1 (103217143): activin [K04675; EC 2.7.11.30]
* IFNG (103238673): interferon gamma [K04687]
* RELA (103227364): RELA proto-oncogene, NF-kB subunit [K04735]
* TRPV4 (103239092): transient receptor potential cation channel subfamily V member 4 [K04973]
* KDR (103235670): kinase insert domain receptor [K05098; EC 2.7.10.1]
* VEGFA (103221446): vascular endothelial growth factor [K05448]
* NFE2L2 (103217393): nuclear factor, erythroid 2 like 2 [K05638]
* 103215020: actin, cytoplasmic 2-like [K05692]
* 103217237: actin, cytoplasmic 2-like [K05692]
* 103219323: actin, cytoplasmic 1 [K05692]
* 103230823: actin-like [K05692]
* 103240948: actin, cytoplasmic 2-like [K05692]
* ACTG1 (103243719): actin gamma 1 [K05692]
* ACTB (103246953): actin beta [K05692]
* SRC (103246384): SRC proto-oncogene, non-receptor tyrosine kinase [K05704; EC 2.7.10.2]
* PTK2 (103237724): protein tyrosine kinase 2 [K05725; EC 2.7.10.2]
* SDC1 (103220724): syndecan 1 [K06257]
* CAV1 (103226770): caveolin 1 [K06278]
* PECAM1 (103243199): platelet and endothelial cell adhesion molecule 1 [K06471]
* ITGA2B (103243322): integrin subunit alpha 2b [K06476]
* ITGAV (103217487): integrin subunit alpha V [K06487]
* ICAM1 (103233893): intercellular adhesion molecule 1 [K06490]
* ITGB3 (103243277): integrin subunit beta 3 [K06493]
* SELE (103230616): selectin E [K06494]
* VCAM1 (103224362): vascular cell adhesion molecule 1 [K06527]
* CDH5 (103233119): cadherin 5 [K06533]
* PRKAA1 (103215177): protein kinase AMP-activated catalytic subunit alpha 1 [K07198; EC 2.7.11.31]
* PRKAA2 (103224740): protein kinase AMP-activated catalytic subunit alpha 2 [K07198; EC 2.7.11.31]
* IKBKB (103215686): inhibitor of nuclear factor kappa [K07209; EC 2.7.11.10]
* IKBKG (103232832): inhibitor of nuclear factor kappa [K07210]
* RAC2 (103223272): ras-related C3 botulinum toxin substrate 2 (rho family, small GTP binding protein Rac2) [K07860]
* RAC3 (103243748): ras-related C3 botulinum toxin substrate 3 (rho family, small GTP binding protein Rac3) [K07861]
* NOX1 (103232344): NADPH oxidase 1 [K08008]
* CYBA (103233451): cytochrome b-245 light chain [K08009]
* NCF2 (103230452): neutrophil cytosolic factor 2 [K08010]
* NCF1 (103246614): neutrophil cytosolic factor 1 [K08011]
* GPC1 (103218213): glypican 1 [K08107]
* MEF2A (103231270): myocyte enhancer factor 2A [K09260]
* HSP90B1 (103238976): heat shock protein 90 beta family member 1 [K09487]
* KEAP1 (103233900): kelch like ECH associated protein 1 [K10456]
* SUMO1 (103217664): small ubiquitin-like modifier 1 [K12160]
* SUMO3 (103219991): small ubiquitin-like modifier 3 [K12160]
* SUMO2 (103243054): small ubiquitin-like modifier 2 [K12160]
* NPPC (103218069): natriuretic peptide [K12336]
* ARHGEF2 (103223865): Rho/Rac guanine nucleotide exchange factor 2 [K12791]
* CAV2 (103226769): caveolin 2 [K12958]
* CAV3 (103227961): caveolin 3 [K12959]
* NOS3 (103227233): nitric oxide synthase 3 [K13242; EC 1.14.13.39]
* ACVR2B (103221056): activin [K13596; EC 2.7.11.30]
* SQSTM1 (103245112): sequestosome 1 [K14381]
* 103242710: C-C motif chemokine 2 [K14624]
* PIAS4 (103234330): protein inhibitor of activated STAT 4 [K16065; EC 2.3.2.27]
* SDC2 (103237172): syndecan 2 [K16336]
* SDC4 (103245394): syndecan 4 [K16338]
* EDN1 (103222156): endothelin 1 [K16366]
* PDGFB (103223339): platelet derived growth factor subunit [K17386]
* KLF2 (103234105): Kruppel like factor 2 [K17845]
* PRKCZ (103225772): protein kinase [K18952; EC 2.7.11.13]
* DUSP1 (103244980): dual specificity phosphatase 1 [K21278; EC 3.1.3.16, 3.1.3.48]
* GSTP1 (103216679): glutathione S-transferase pi 1 [K23790; EC 2.5.1.18]
